Glycine, serine and threonine metabolism - Rhodococcus ruber
KEGG pathway rrz00260
Organism: Rhodococcus ruber (Prokaryotes > Bacteria > Actinomycetota > Rhodococcus)
Derived from the reference map by orthology, which does not show that the pathway is active here.
Class: Metabolism > Amino acid metabolism

## Threonine biosynthesis, aspartate => homoserine => threonine (module M00018, complete in this genome)
Step 1: L-Aspartate => 4-Phospho-L-aspartate. ATP + L-Aspartate <=> ADP + 4-Phospho-L-aspartate (R00480, EC 2.7.2.4). Catalysed by aspartate kinase: CS378_18520.
Step 2: 4-Phospho-L-aspartate => L-Aspartate 4-semialdehyde. L-Aspartate 4-semialdehyde + Orthophosphate + NADP+ <=> 4-Phospho-L-aspartate + NADPH + H+ (R02291, EC 1.2.1.11). Catalysed by aspartate-semialdehyde dehydrogenase: CS378_18525.
Step 3: L-Aspartate 4-semialdehyde <=> L-Homoserine. L-Homoserine + NAD+ <=> L-Aspartate 4-semialdehyde + NADH + H+ (R01773, EC 1.1.1.3). Catalysed by homoserine dehydrogenase: CS378_25110. Alternatively: L-Homoserine + NADP+ <=> L-Aspartate 4-semialdehyde + NADPH + H+ (R01775, EC 1.1.1.3). Catalysed by homoserine dehydrogenase: CS378_25110.
Step 4: L-Homoserine => O-Phospho-L-homoserine. ATP + L-Homoserine <=> ADP + O-Phospho-L-homoserine (R01771, EC 2.7.1.39). Catalysed by homoserine kinase: CS378_25120.
Step 5: O-Phospho-L-homoserine => L-Threonine. O-Phospho-L-homoserine + H2O <=> L-Threonine + Orthophosphate (R01466, EC 4.2.3.1). Catalysed by threonine synthase: CS378_25115.

## Ectoine biosynthesis, aspartate => ectoine (module M00033, complete in this genome)
Step 1: L-Aspartate => 4-Phospho-L-aspartate. Reaction R00480 (CS378_18520), as in step 1 of module M00018.
Step 2: 4-Phospho-L-aspartate => L-Aspartate 4-semialdehyde. Reaction R02291 (CS378_18525), as in step 2 of module M00018.
Step 3: L-Aspartate 4-semialdehyde => L-2,4-Diaminobutanoate. L-Glutamate + L-Aspartate 4-semialdehyde <=> 2-Oxoglutarate + L-2,4-Diaminobutanoate (R06977, EC 2.6.1.76). Catalysed by diaminobutyrate-2-oxoglutarate transaminase: ectB (CS378_00910).
Step 4: L-2,4-Diaminobutanoate => N(gamma)-Acetyldiaminobutyrate. L-2,4-Diaminobutanoate + Acetyl-CoA <=> N(gamma)-Acetyldiaminobutyrate + CoA (R06978, EC 2.3.1.178). Catalysed by L-2,4-diaminobutyric acid acetyltransferase: ectA (CS378_00915).
Step 5: N(gamma)-Acetyldiaminobutyrate => Ectoine. N(gamma)-Acetyldiaminobutyrate <=> H2O + Ectoine (R06979, EC 4.2.1.108). Catalysed by L-ectoine synthase: ectC (CS378_00905).

## Serine biosynthesis, glycerate-3P => serine (module M00020, complete in this genome)
Step 1: 3-Phospho-D-glycerate <=> 3-Phosphonooxypyruvate. 3-Phospho-D-glycerate + NAD+ <=> 3-Phosphonooxypyruvate + NADH + H+ (R01513, EC 1.1.1.95). Catalysed by D-3-phosphoglycerate dehydrogenase / 2-oxoglutarate reductase: CS378_05930.
Step 2: 3-Phosphonooxypyruvate <=> O-Phospho-L-serine. O-Phospho-L-serine + 2-Oxoglutarate <=> 3-Phosphonooxypyruvate + L-Glutamate (R04173, EC 2.6.1.52). Catalysed by phosphoserine aminotransferase: CS378_21365.
Step 3: O-Phospho-L-serine => L-Serine. O-Phospho-L-serine + H2O <=> L-Serine + Orthophosphate (R00582, EC 3.1.3.3). Catalysed by phosphoserine phosphatase: serB (CS378_06150).

## Glycine cleavage system (module M00621, complete in this genome)
Step 1: Glycine + Lipoylprotein <=> [Protein]-S8-aminomethyldihydrolipoyllysine + CO2 (R03425, EC 1.4.4.2). Catalysed by glycine cleavage system P protein (glycine dehydrogenase): gcvP (CS378_03790).
Step 2: [Protein]-S8-aminomethyldihydrolipoyllysine + Tetrahydrofolate <=> Dihydrolipoylprotein + 5,10-Methylenetetrahydrofolate + Ammonia (R04125, EC 2.1.2.10). Catalysed by glycine cleavage system T protein (aminomethyltransferase): gcvT (CS378_05270).
Step 3: Dihydrolipoylprotein => Lipoylprotein. Dihydrolipoylprotein + NAD+ <=> Lipoylprotein + NADH + H+ (R03815, EC 1.8.1.4). Catalysed by dihydrolipoyl dehydrogenase: lpdA (CS378_09335), lpdA (CS378_11970).
Step 4: From the substrate of step 2: Glycine + Tetrahydrofolate => Ammonia + 5,10-Methylenetetrahydrofolate. Glycine + Tetrahydrofolate + NAD+ <=> 5,10-Methylenetetrahydrofolate + Ammonia + CO2 + NADH + H+ (R01221, EC 1.4.1.27). Catalysed by glycine cleavage system P protein (glycine dehydrogenase): gcvP; dihydrolipoyl dehydrogenase: lpdA; glycine cleavage system T protein (aminomethyltransferase): gcvT; glycine cleavage system H protein: gcvH (CS378_03815).

## Cysteine biosynthesis, homocysteine + serine => cysteine (module M00338, complete in this genome)
Step 1: L-Serine + L-Homocysteine => L-Cystathionine. L-Serine + L-Homocysteine <=> L-Cystathionine + H2O (R01290, EC 4.2.1.22). Catalysed by cystathionine beta-synthase: CS378_22690.
Step 2: L-Cystathionine <=> L-Cysteine. L-Cystathionine + H2O <=> L-Cysteine + Ammonia + 2-Oxobutanoate (R01001, EC 4.4.1.1). Catalysed by cystathionine gamma-lyase: CS378_05850.

## Betaine degradation, bacteria, betaine => pyruvate (module M00975, partly present)
Step 1: Betaine => N,N-Dimethylglycine. Reaction R13016. No gene is listed for this step.
Step 2: N,N-Dimethylglycine => Sarcosine. Reaction R01564 or R01565 or R13028. No gene is listed for this step.
Step 3: Sarcosine => Glycine. Sarcosine + H2O + Oxygen <=> Glycine + Formaldehyde + Hydrogen peroxide (R00610, EC 1.5.3.1). Catalysed by sarcosine oxidase: CS378_15220.
Step 4: Glycine <=> L-Serine. 5,10-Methylenetetrahydrofolate + Glycine + H2O <=> Tetrahydrofolate + L-Serine (R00945, EC 2.1.2.1). Catalysed by glycine hydroxymethyltransferase: CS378_22755.
Step 5: L-Serine => Pyruvate. L-Serine <=> Pyruvate + Ammonia (R00220, EC 4.3.1.19). Catalysed by threonine dehydratase: CS378_04870.

## Further reactions
* Ectoine => 5-Hydroxyectoine. Ectoine + 2-Oxoglutarate + Oxygen <=> 5-Hydroxyectoine + Succinate + CO2 (R08050, EC 1.14.11.55). Catalysed by ectoine hydroxylase: thpD (CS378_21165).
* Aminoacetone => Methylglyoxal. Aminoacetone + H2O + Oxygen <=> Methylglyoxal + Ammonia + Hydrogen peroxide (R02529, EC 1.4.3.21). Catalysed by primary-amine oxidase: CS378_18280.
* L-Threonine => 2-Oxobutanoate. L-Threonine <=> 2-Oxobutanoate + Ammonia (R00996, EC 4.3.1.19). Catalysed by threonine dehydratase: CS378_04870.
* L-Serine => L-Cysteine. L-Serine + Hydrogen sulfide <=> L-Cysteine + H2O (R00891, EC 4.2.1.22). Catalysed by cystathionine beta-synthase: CS378_22690.
* L-Serine => Phosphatidylserine. CDP-diacylglycerol + L-Serine <=> CMP + Phosphatidylserine (R01800, EC 2.7.8.8). Catalysed by CDP-diacylglycerol---serine O-phosphatidyltransferase: CS378_09450.
* L-Serine => L-Tryptophan. L-Serine + Indoleglycerol phosphate <=> L-Tryptophan + D-Glyceraldehyde 3-phosphate + H2O (R02722, EC 4.2.1.20). Catalysed by tryptophan synthase alpha chain: CS378_04515; tryptophan synthase beta chain: trpB (CS378_04520); tryptophan synthase beta chain: CS378_23745.
* D-Glycerate => 2-Phospho-D-glycerate. D-Glycerate + ATP <=> 2-Phospho-D-glycerate + ADP (R08572, EC 2.7.1.165). Catalysed by glycerate 2-kinase: CS378_23820.
* 2-Phospho-D-glycerate <=> 3-Phospho-D-glycerate (R01518, EC 5.4.2.11). Catalysed by 2,3-bisphosphoglycerate-dependent phosphoglycerate mutase: gpmA (CS378_08845).

## Modules complete in this genome
* Serine biosynthesis, glycerate-3P => serine (M00020)
* Ectoine biosynthesis, aspartate => ectoine (M00033)
* Cysteine biosynthesis, homocysteine + serine => cysteine (M00338)
* Threonine biosynthesis, aspartate => homoserine => threonine (M00018)
* Glycine cleavage system (M00621)
